A KEGG organism pathway
Organism: Candidatus Paraluminiphilus aquimaris (Prokaryotes > Bacteria > other Gammaproteobacteria > Paraluminiphilus)
The steps and any description are KEGG's general ones. This genome's genes are matched to them by orthology.

[Reaction sequence 1]
Step 1: Pantothenate => D-4'-Phosphopantothenate. ATP + Pantothenate <=> ADP + D-4'-Phosphopantothenate (R03018, EC 2.7.1.33). Catalysed by type III pantothenate kinase: E0F26_04655.
Step 2: D-4'-Phosphopantothenate => (R)-4'-Phosphopantothenoyl-L-cysteine. CTP + D-4'-Phosphopantothenate + L-Cysteine <=> CMP + Diphosphate + (R)-4'-Phosphopantothenoyl-L-cysteine (R04231, EC 6.3.2.5). Catalysed by phosphopantothenoylcysteine decarboxylase / phosphopantothenate---cysteine ligase: coaBC (E0F26_02475).
Step 3: (R)-4'-Phosphopantothenoyl-L-cysteine => Pantetheine 4'-phosphate. (R)-4'-Phosphopantothenoyl-L-cysteine <=> Pantetheine 4'-phosphate + CO2 (R03269, EC 4.1.1.36). Catalysed by phosphopantothenoylcysteine decarboxylase / phosphopantothenate---cysteine ligase: coaBC.
Step 4: Pantetheine 4'-phosphate <=> Dephospho-CoA. ATP + Pantetheine 4'-phosphate <=> Diphosphate + Dephospho-CoA (R03035, EC 2.7.7.3). Catalysed by pantetheine-phosphate adenylyltransferase: E0F26_02450.
Step 5: Dephospho-CoA => CoA. ATP + Dephospho-CoA <=> ADP + CoA (R00130, EC 2.7.1.24). Catalysed by dephospho-CoA kinase: E0F26_11965.

[Reaction sequence 2 (genes listed for only part of it)]
Step 1: L-Valine <=> 3-Methyl-2-oxobutanoic acid. L-Valine + 2-Oxoglutarate <=> 3-Methyl-2-oxobutanoic acid + L-Glutamate (R01214, EC 2.6.1.42). Catalysed by branched-chain amino acid aminotransferase: E0F26_01905, E0F26_02955.
Step 2: 3-Methyl-2-oxobutanoic acid => 2-Dehydropantoate. 5,10-Methylenetetrahydrofolate + 3-Methyl-2-oxobutanoic acid + H2O <=> Tetrahydrofolate + 2-Dehydropantoate (R01226, EC 2.1.2.11). Catalysed by 3-methyl-2-oxobutanoate hydroxymethyltransferase: panB (E0F26_00235).
Step 3: 2-Dehydropantoate <=> (R)-Pantoate. (R)-Pantoate + NADP+ <=> 2-Dehydropantoate + NADPH + H+ (R02472, EC 1.1.1.169). Catalysed by 2-dehydropantoate 2-reductase: E0F26_06105.
Step 4: New starting compound: L-Aspartate => beta-Alanine. Reaction R00489. No gene is listed for this step.
Step 5: (R)-Pantoate + beta-Alanine => Pantothenate. ATP + (R)-Pantoate + beta-Alanine <=> AMP + Diphosphate + Pantothenate (R02473, EC 6.3.2.1). Catalysed by pantoate--beta-alanine ligase: E0F26_00240.

[Further reactions]
- 3-Aminopropanal => beta-Alanine. 3-Aminopropanal + NAD+ + H2O <=> beta-Alanine + NADH + H+ (R00904, EC 1.2.1.3). Catalysed by aldehyde dehydrogenase (NAD+): E0F26_10305.
- Pantetheine 4'-phosphate <=> Dephospho-CoA. Dephospho-CoA + H2O <=> Pantetheine 4'-phosphate + AMP (R03036, EC 3.6.1.9). Catalysed by nucleoside triphosphate diphosphatase: E0F26_08175.
- CoA + Apo-[acyl-carrier protein] => Acyl-carrier protein + Adenosine 3',5'-bisphosphate. CoA + Apo-[acyl-carrier protein] <=> Adenosine 3',5'-bisphosphate + Acyl-carrier protein (R01625, EC 2.7.8.7). Catalysed by holo-[acyl-carrier protein] synthase: acpS (E0F26_08165).
- Pyruvate => (S)-2-Acetolactate. (S)-2-Acetolactate + CO2 <=> 2 Pyruvate (R00226, EC 2.2.1.6). Catalysed by acetolactate synthase I/II/III large subunit: E0F26_05750, E0F26_07010; acetolactate synthase I/III small subunit: ilvN (E0F26_05755).
- (S)-2-Acetolactate => (R)-2,3-Dihydroxy-3-methylbutanoate. (R)-2,3-Dihydroxy-3-methylbutanoate + NADP+ <=> (S)-2-Acetolactate + NADPH + H+ (R04439, EC 1.1.1.86). Catalysed by ketol-acid reductoisomerase: ilvC (E0F26_05820).
- (R)-2,3-Dihydroxy-3-methylbutanoate => 3-Methyl-2-oxobutanoic acid. (R)-2,3-Dihydroxy-3-methylbutanoate <=> 3-Methyl-2-oxobutanoic acid + H2O (R04441, EC 4.2.1.9). Catalysed by dihydroxy-acid dehydratase: E0F26_02935.
- Pantetheine => Pantetheine 4'-phosphate. ATP + Pantetheine <=> ADP + Pantetheine 4'-phosphate (R02971, EC 2.7.1.33). Catalysed by type III pantothenate kinase: E0F26_04655.
- N-((R)-Pantothenoyl)-L-cysteine => (R)-4'-Phosphopantothenoyl-L-cysteine. ATP + N-((R)-Pantothenoyl)-L-cysteine <=> ADP + (R)-4'-Phosphopantothenoyl-L-cysteine (R04391, EC 2.7.1.33). Catalysed by type III pantothenate kinase: E0F26_04655.

The pathway described above: Pantothenate and CoA biosynthesis - Candidatus Paraluminiphilus aquimaris
KEGG pathway paqm00770
Class: Metabolism > Metabolism of cofactors and vitamins

[Modules complete in this genome]
- Valine/isoleucine biosynthesis, pyruvate => valine / 2-oxobutanoate => isoleucine (M00019)
- Coenzyme A biosynthesis, pantothenate => CoA (M00120)
